Organism: Helianthus annuus
Source: MapMan bin assignment (PLAZA 5.0)

NADPH:cytochrome reductase (6):
HanXRQChr05g0142991, HanXRQChr09g0244761, HanXRQChr09g0254451, HanXRQChr12g0358291, HanXRQChr12g0358301, HanXRQChr12g0365411

MapMan bin: Cell wall organisation > lignin > monolignol biosynthesis > Cyt-P450 hydroxylase electron supply
Identifier: 21.6.1.10
Parent bin: Cell wall organisation > lignin > monolignol biosynthesis
Child terms with annotated genes: Cell wall organisation > lignin > monolignol biosynthesis > Cyt-P450 hydroxylase electron supply > NADPH:cytochrome P450 reductase (CPR) (6)
